# Ether lipid metabolism - Trichlorobacter ammonificans
KEGG pathway tamm00565
Organism: Trichlorobacter ammonificans (Prokaryotes > Bacteria > Thermodesulfobacteriota > Trichlorobacter)
Genes are placed on KEGG's reference pathway by orthology. The organism may not use every step.
Class: Metabolism > Lipid metabolism

Reactions:
* O-1-Alk-1-enyl-2-acyl-sn-glycero-3-phosphoethanolamine => 1-(1-Alkenyl)-sn-glycero-3-phosphoethanolamine. O-1-Alk-1-enyl-2-acyl-sn-glycero-3-phosphoethanolamine + H2O <=> 1-(1-Alkenyl)-sn-glycero-3-phosphoethanolamine + Carboxylate (R07379, EC 3.1.1.4). Catalysed by phospholipase A1/A2: GEAMG1_2060.
* 1-Radyl-2-acyl-sn-glycero-3-phosphocholine => 1-Organyl-2-lyso-sn-glycero-3-phosphocholine. 1-Radyl-2-acyl-sn-glycero-3-phosphocholine + H2O <=> 1-Organyl-2-lyso-sn-glycero-3-phosphocholine + Carboxylate (R07387, EC 3.1.1.4). Catalysed by phospholipase A1/A2: GEAMG1_2060.
